Clusters of the STRING functional association network
Organism: Arabidopsis thaliana

Mixed, incl. Acetyltransferase (GNAT) domain, and Phospholipase A1 PLIP1/2/3, chloroplastic: PLIP2, Q8RU85_ARATH, CAR1, F22D22.23, SRO2
Mixed, incl. Alternative NADH dehydrogenase, and Alternative oxidase: NAC013, NDB3, AOX1C, AOX1B, NDA2, PUMP1, NDB1, AOX1A, T3H13.12, AOX3, RCD1, NDB2, F10D13.7, YLS7, F1I16_50, NDB4, NAC017
Alternative NADH dehydrogenase, and Alternative oxidase: NDB3, AOX1C, AOX1B, NDA2, PUMP1, NDB1, AOX1A, T3H13.12, AOX3, NDB2, F1I16_50, NDB4
Alternative oxidase, and Alternative NADH dehydrogenase: NDA2, PUMP1, AOX1A, AOX3, NDB2
Mixed, incl. WWE domain, and RMND1/Sif2-Sif3/Mrx10, DUF155: NAC013, RCD1, F10D13.7, YLS7, NAC017
Mixed, incl. Transducer, and Golgi pH regulator, conserved domain: XLG2, T1E4.10, GCR2, CAND7, CAND8, TBL26, GCR1, XLG1, SLT1, GPA1, GB1, GTG2, F14M2.19, GG3, MXA21.5, RGS1, SYT5, WNK10, GG2, WNK8, Cand3, CAND2, T14P1.13, XLG3, F11F8_41, WNK1, GG1, NDL1, T1E4.2, T20H2.11, PRN1, CAND6, ABIL2, VOZ2, F3N23.11, F3N23.10, HHP5, GTG1, F15P23.1, NDL3
Mixed, incl. Transducer, and Golgi pH regulator, conserved domain: XLG2, GCR2, CAND7, CAND8, TBL26, GCR1, XLG1, SLT1, GPA1, GB1, GTG2, GG3, MXA21.5, RGS1, WNK10, GG2, WNK8, Cand3, CAND2, XLG3, F11F8_41, WNK1, GG1, NDL1, CAND6, HHP5, GTG1, NDL3
GTPase complex, and NDRG: XLG2, XLG1, SLT1, GPA1, GB1, GG3, RGS1, GG2, WNK8, XLG3, GG1, NDL1, NDL3
GTPase complex: XLG2, GPA1, GB1, GG3, GG2, GG1
G-protein coupled receptor, and Golgi pH regulator, conserved domain: GCR2, CAND7, CAND8, GCR1, GTG2, Cand3, CAND2, F11F8_41, CAND6, HHP5, GTG1
G-protein coupled receptor, and THH1/TOM1/TOM3 domain: CAND7, CAND8, Cand3, CAND2, CAND6, HHP5
Mostly uncharacterized, incl. Transcription factor VOZ1/VOZ2, and RGS1-HXK1-interacting protein 1: T1E4.10, F14M2.19, SYT5, T14P1.13, T1E4.2, T20H2.11, PRN1, ABIL2, VOZ2, F3N23.11, F3N23.10, F15P23.1
Mixed, incl. Putative S-adenosyl-L-methionine-dependent methyltransferase, and NB-ARC domain: T1E4.10, F14M2.19, T1E4.2, F3N23.11, F3N23.10, F15P23.1
Mixed, incl. Transcription factor VOZ1/VOZ2, and RGS1-HXK1-interacting protein 1: SYT5, T14P1.13, T20H2.11, PRN1, ABIL2, VOZ2
Mixed, incl. Viral replication complex formation and maintenance, and ADP-ribosylation factor-like protein 8A/8B: AT5G49305, T16E15.9, ARL8D, F19P19.24, TOM2B, ARL8A, ARL8B, THH1, TOM2A, TOM1, MJJ3.4, Q9FPH2_ARATH, GASA14, MPK11, Q9LTD3_ARATH, PME34, F12P23.4, DBP1, SCPL7, RPH1, TOM3
Mixed, incl. Viral replication complex formation and maintenance, and ADP-ribosylation factor-like protein 8A/8B: AT5G49305, T16E15.9, ARL8D, F19P19.24, TOM2B, ARL8B, THH1, TOM2A, TOM1, MJJ3.4, MPK11, Q9LTD3_ARATH, F12P23.4, DBP1, RPH1, TOM3
Viral replication complex formation and maintenance, and THH1/TOM1/TOM3 domain: TOM2B, ARL8B, THH1, TOM2A, TOM1
Mixed, incl. Preribosome, small subunit precursor, and NUC173 domain: F4IHU8_ARATH, F4J3A9_ARATH, F16G20.240, DIM1A, RH29, MCM23.1, F23J3.70, ENP1, F7F22.4, RH32, MSJ1.26, NOB1, Q9LTU6_ARATH, RID2, LOG6, T10K17.150, T4P13.15, F3A4.70
14-3-3 domain superfamily, and Atypical Arm repeat: AT5G49305, T16E15.9, MPK11, F12P23.4, DBP1
Mixed, incl. Negative regulation of translation in response to stress, and ADP-ribosylation factor-like protein 8A/8B: ARL8A, Q9FPH2_ARATH, GASA14, PME34, SCPL7
Mixed, incl. Protein BPS1, chloroplastic, and Protein of unknown function DUF761, plant: T2H7.2, T9N14.5, T21H19.120, F8A24.8, T23E18.14
Mostly uncharacterized, incl. Cysteine-rich TM module stress tolerance, and Mlo family: T14L22.6, F22D22.5, AT5G44565, B3H7I1_ARATH, F7A7.170, K15C23.1, F19I3.4, F4I1.18, F4I1.19, MLO12, T6D20.3, T6D20.5, T6D20.7, T6D20.8, CRK13, RLP36, OL2, Q570K8_ARATH, MOP9.4, Q8GYH9_ARATH, F10B6.18, Q8RXJ5_ARATH, F12A4.3, CKL3, MHJ24.14, PCC1, MLO6, Q9ASW4_ARATH, IOS1, MCM23.5, Q9LHJ3_ARATH, CYP26-1, T20H2.25, F2K15.60, F22D22.6, MLO2, PVA14, F15K20.24
Mixed, incl. Cysteine-rich TM module stress tolerance, and Mlo family: T14L22.6, F22D22.5, AT5G44565, B3H7I1_ARATH, F7A7.170, K15C23.1, F19I3.4, MLO12, CRK13, RLP36, OL2, Q570K8_ARATH, Q8GYH9_ARATH, F12A4.3, CKL3, MHJ24.14, PCC1, MLO6, Q9ASW4_ARATH, IOS1, MCM23.5, Q9LHJ3_ARATH, T20H2.25, F22D22.6, MLO2, PVA14
Mixed, incl. Cysteine-rich TM module stress tolerance, and Macrophage migration inhibitory factor (MIF): F22D22.5, F7A7.170, RLP36, OL2, MHJ24.14, PCC1, MLO6, Q9ASW4_ARATH, MCM23.5, Q9LHJ3_ARATH, T20H2.25, F22D22.6, MLO2
Cysteine-rich TM module stress tolerance, and QUIRKY-like, third C2 domain: F22D22.5, RLP36, PCC1, MCM23.5, Q9LHJ3_ARATH, F22D22.6
Preribosome, small subunit precursor: F4J3A9_ARATH, ENP1, F7F22.4, NOB1, Q9LTU6_ARATH, F3A4.70
Mixed, incl. Macrophage migration inhibitory factor (MIF), and Mlo family: F7A7.170, OL2, MHJ24.14, MLO6, Q9ASW4_ARATH, MLO2
Mostly uncharacterized, incl. Negative regulation of defense response to oomycetes, and PapD-like superfamily: T14L22.6, AT5G44565, B3H7I1_ARATH, K15C23.1, F19I3.4, MLO12, CRK13, Q570K8_ARATH, Q8GYH9_ARATH, F12A4.3, CKL3, IOS1, PVA14
Mixed, incl. Negative regulation of defense response to oomycetes, and PapD-like superfamily: F19I3.4, MLO12, CRK13, Q8GYH9_ARATH, IOS1, PVA14
Mostly uncharacterized, incl. Regulation of ATP metabolic process, and MAC/Perforin domain: F4I1.18, F4I1.19, T6D20.3, T6D20.5, T6D20.7, T6D20.8, F10B6.18, Q8RXJ5_ARATH, CYP26-1, F2K15.60, F15K20.24
Mixed, incl. MAC/Perforin domain, and O-acyltransferase, WSD1-like, N-terminal: F4I1.19, F10B6.18, CYP26-1, F2K15.60, F15K20.24
Mixed, incl. Regulation of ATP metabolic process, and E3 ubiquitin-protein ligase RNF5/RNF185-like: T6D20.3, T6D20.5, T6D20.7, T6D20.8, Q8RXJ5_ARATH
Mixed, incl. Protein of unknown function (DUF1218), and Ion gated channel activity: MWL1, F22G5.6, F10D13_27, T14E10_80, A70, F4K9X6_ARATH, CAR8, CRK24, MWL2, T6K22.40, LRK10L-1.2, Q0WUY5_ARATH, ERF023, MLD14, ATL78, PAP23, RF178, CRK19, MJH22.8, Q940M6_ARATH, T27I1.10, UCC3, F14G24.18, T12P18.11, K5F14.7, F3C3.11, RALFL27, GATL10, FQR1, CHL1, F12M12_40, F18O21.40, T8K14.1, T23A1.3, F8L21.130, F14I3.19, UPS4, AIR3
Mixed, incl. Ion gated channel activity, and GBF-interacting protein 1: F10D13_27, LRK10L-1.2, Q0WUY5_ARATH, ERF023, MJH22.8, T27I1.10, UCC3, T12P18.11, K5F14.7, F3C3.11, FQR1, CHL1, F12M12_40, F18O21.40, T8K14.1, F8L21.130, F14I3.19, UPS4, AIR3
Mixed, incl. NADPH-dependent FMN reductase, and Ion gated channel activity: T27I1.10, UCC3, F3C3.11, FQR1, F12M12_40, UPS4, AIR3
Mixed, incl. GBF-interacting protein 1, and TIR domain: LRK10L-1.2, Q0WUY5_ARATH, MJH22.8, T12P18.11, CHL1, T8K14.1, F8L21.130, F14I3.19
Mixed, incl. Protein of unknown function (DUF1218), and E3 ubiquitin-protein ligase BAH1: MWL1, F22G5.6, T14E10_80, A70, F4K9X6_ARATH, CAR8, CRK24, MWL2, T6K22.40, ATL78, PAP23, RF178, CRK19, Q940M6_ARATH, F14G24.18, RALFL27, GATL10, T23A1.3
Mixed, incl. E3 ubiquitin-protein ligase BAH1, and Protein C2-DOMAIN ABA-RELATED: F22G5.6, T14E10_80, F4K9X6_ARATH, CAR8, CRK24, ATL78, PAP23, RF178, RALFL27, T23A1.3
Mixed, incl. E3 ubiquitin-protein ligase BAH1, and Protein C2-DOMAIN ABA-RELATED: CAR8, PAP23, RF178, RALFL27, T23A1.3
Protein of unknown function (DUF1218): MWL1, MWL2, T6K22.40, CRK19, Q940M6_ARATH, F14G24.18
